Organism: Bifidobacterium magnum. Proteins placed by automatic annotation (unreviewed entries).

Sub-pathway: dimethylallyl diphosphate from (2E)-4-hydroxy-3-methylbutenyl diphosphate
Step 1 of 1: 4-hydroxy-3-methylbut-2-enyl diphosphate reductase (EC 1.17.7.4). Genes: ispH (BMAGN_0449, A0A087BC31)
  isopentenyl diphosphate + 2 oxidized [2Fe-2S]-[ferredoxin] + H2O = (2E)-4-hydroxy-3-methylbut-2-enyl diphosphate + 2 reduced [2Fe-2S]-[ferredoxin] + 2 H(+) [RHEA:24488]
  dimethylallyl diphosphate + 2 oxidized [2Fe-2S]-[ferredoxin] + H2O = (2E)-4-hydroxy-3-methylbut-2-enyl diphosphate + 2 reduced [2Fe-2S]-[ferredoxin] + 2 H(+) [RHEA:24825]

Pathway: dimethylallyl diphosphate biosynthesis (isoprenoid biosynthesis) in Bifidobacterium magnum.
